A KEGG organism pathway
Organism: Methanothermococcus jasoni (Prokaryotes > Archaea > Methanobacteriota > Methanothermococcus)
Genes are placed on KEGG's reference pathway by orthology. The organism may not use every step.
Only part of this genome's gene assignments is listed here.

Reaction sequence 1 (genes listed for only part of it):
1) L-Arginine => Agmatine. L-Arginine <=> Agmatine + CO2 (R00566, EC 4.1.1.19). Catalysed by arginine decarboxylase: Mjas_05570.
2) Agmatine => Putrescine. Reaction R01157.
3) New starting compound: S-Adenosyl-L-methionine => S-Adenosylmethioninamine. S-Adenosyl-L-methionine + H+ <=> S-Adenosylmethioninamine + CO2 (R00178, EC 4.1.1.50). Catalysed by S-adenosylmethionine decarboxylase: speD (Mjas_05565).
4) S-Adenosylmethioninamine + Putrescine => Spermidine. Reaction R01920.

Name of this pathway: Arginine and proline metabolism - Methanothermococcus jasoni
KEGG pathway meax00330
Class: Metabolism > Amino acid metabolism
